Riboflavin metabolism - Acyrthosiphon pisum (pea aphid)
KEGG pathway api00740
Organism: Acyrthosiphon pisum (pea aphid) (Eukaryotes > Animals > Insects > other Insecta)
The steps and any description are KEGG's general ones. This genome's genes are matched to them by orthology.
Class: Metabolism > Metabolism of cofactors and vitamins

Reactions
  Riboflavin => FMN. ATP + Riboflavin <=> ADP + FMN (R00549, EC 2.7.1.26). Catalysed by riboflavin kinase: Rfk (100169306).
  FMN => FAD. ATP + FMN <=> Diphosphate + FAD (R00161, EC 2.7.7.2). Catalysed by FAD synthetase: 100163204.
  FMN => Riboflavin. FMN + H2O <=> Riboflavin + Orthophosphate (R00548, EC 3.1.3.2). Catalysed by low molecular weight phosphotyrosine protein phosphatase: Acp1 (100165890); lysosomal acid phosphatase: 100159996, 100168134, 100168256, 100571171, 100573621, 100574893.
  Riboflavin => Reduced riboflavin. Reduced riboflavin + NADP+ <=> Riboflavin + NADPH + H+ (R05707, EC 1.5.1.30). Catalysed by biliverdin reductase / flavin reductase: Blvrb (100168586), 100574136.
  FAD => FADH2. FAD + NADPH + H+ <=> FADH2 + NADP+ (R09520, EC 1.5.1.30). Catalysed by biliverdin reductase / flavin reductase: Blvrb, 100574136.
